3-phenylpropanoate degradation in Variovorax guangxiensis

Class: Aromatic compound metabolism. Proteins placed by automatic annotation (unreviewed entries).

Member: 2-oxopent-4-enoate hydratase (EC 4.2.1.80). Genes: mhpD (EAH82_20045, A0A502DF85)
  (S)-4-hydroxy-2-oxopentanoate = (2Z)-2-hydroxypenta-2,4-dienoate + H2O [RHEA:22580]
Member: 3-carboxyethylcatechol 2,3-dioxygenase (EC 1.13.11.16). Genes: mhpB (EAH82_20025, A0A502DHU1)
  3-(2,3-dihydroxyphenyl)propanoate + O2 = (2Z,4E)-2-hydroxy-6-oxonona-2,4-dienedioate + H(+) [RHEA:23840]
  (2E)-3-(2,3-dihydroxyphenyl)prop-2-enoate + O2 = (2Z,4E,7E)-2-hydroxy-6-oxonona-2,4,7-trienedioate + H(+) [RHEA:25054]
